Scly
Organism: Mus musculus (translated from human by orthology)
Evidence: text mining, prediction, high-throughput screens or automatic expansion of pathway diagrams; not curated as such by hand
Identifier: A0A0R4J069

Text-mined or predicted regulation:
Transcription factors without a cited paper, each regulates transcription of Scly: Arid2, Srebf1, Tgif2 [ReMap, DoRothEA confidence D]; Cebpa, E2f4, Egr1, Ets1, Hnf4a, Mitf, Stat1, Tfap2c [PAZAR, DoRothEA confidence D]; Ctcf, Ep300, Jund [ENCODE-distal]; Fos [ENCODE-distal, PAZAR, DoRothEA confidence D]; Foxa1 [JASPAR, PAZAR, DoRothEA confidence C]